# Lipid metabolism > glycerolipid biosynthesis > phosphatidylserine > base-exchange pathway > base-exchange-type phosphatidylserine synthase

Organism: Oryza alta
Source: MapMan bin assignment (PLAZA 5.0)

Genes assigned to this bin (7):
GWHGAZTO004426, GWHGAZTO036076, GWHGAZTO041500, GWHGAZTO053031, GWHGAZTO053032, GWHGAZTO056762, GWHGAZTO085023

Identifier: 5.2.6.1.1
Parent bin: Lipid metabolism > glycerolipid biosynthesis > phosphatidylserine > base-exchange pathway
